Organism: Candidatus Competibacteraceae bacterium, genome GCA_016699715.1 (Gammaproteobacteria); 8 of 9 orthologous groups of one pathway present.

- SecA, Preprotein translocase subunit SecA (COG0653): IPM89_10020 (QQS53246.1, 910 aa)
- SecB, Preprotein translocase subunit SecB (COG1952): IPM89_01925 (QQS54640.1, 161 aa)
- SecE, Preprotein translocase subunit SecE (COG0690): IPM89_06975 (QQS55520.1, 124 aa)
- SecG, Protein translocase subunit SecG (COG1314): IPM89_01225 (QQS54518.1, 113 aa)
- SecY, Preprotein translocase subunit SecY (COG0201): IPM89_08745 (QQS53021.1, 442 aa)
- Srp, Signal recognition particle GTPase Srp/Ffh (COG0541): IPM89_01685 (QQS54599.1, 456 aa)
- FtsY, Signal recognition particle GTPase FtsY (COG0552): IPM89_00250 (QQS54349.1, 359 aa)
- YidC, Membrane protein insertase Oxa1/YidC/SpoIIIJ (COG0706): IPM89_13790 (QQS55938.1, 595 aa)
Not found in this genome: Oxa1 (COG1422)

Pathway or system: Sec pathway.
